DUMP biosynthesis in Streptomyces collinus Tu 365

Class: Pyrimidine metabolism. Proteins placed by automatic annotation (unreviewed entries).

Sub-pathway: dUMP from dCTP
Step 1 of 1: dCTP deaminase (dUMP-forming) (EC 3.5.4.30). Genes: dcd (B446_19885, S5V6I4)
  dCTP + 2 H2O = dUMP + NH4(+) + diphosphate [RHEA:19205]

Sub-pathway: dUMP from dCTP (dUTP route)
Step 2 of 2: dUTP diphosphatase (EC 3.6.1.23). Genes: dut (B446_27460, S5VWN1)
  dUTP + H2O = dUMP + diphosphate + H(+) [RHEA:10248]
